Organism: Cardamine hirsuta
Source: MapMan bin assignment (PLAZA 5.0)

Genes assigned to this bin (1):
- CARHR138940

MapMan bin: RNA processing > pre-mRNA splicing > U2-type-intron-specific major spliceosome > U5 small nuclear ribonucleoprotein particle (snRNP) > protein factor (snRNP40/U5-40kDa)
Identifier: 16.2.1.4.3
Parent bin: RNA processing > pre-mRNA splicing > U2-type-intron-specific major spliceosome > U5 small nuclear ribonucleoprotein particle (snRNP)
